A KEGG organism pathway
Organism: Papilio xuthus (Asian swallowtail) (Eukaryotes > Animals > Insects > Lepidoptera)
Genes are placed on KEGG's reference pathway by orthology. The organism may not use every step.

Reaction sequence 1 (genes listed for only part of it)
(1) D-Ribulose 1,5-bisphosphate => 2-Phosphoglycolate + 3-Phospho-D-glycerate. Reaction R03140. No gene is listed for this step.
(2) 2-Phosphoglycolate => Glycolate. 2-Phosphoglycolate + H2O <=> Glycolate + Orthophosphate (R01334, EC 3.1.3.18). Catalysed by phosphoglycolate phosphatase: 106121301.
(3) Glycolate + Oxygen <=> Glyoxylate + Hydrogen peroxide (R00475, EC 1.1.3.15). Catalysed by (S)-2-hydroxy-acid oxidase: Hao (106117475).
(4) Hydrogen peroxide => Oxygen. 2 Hydrogen peroxide <=> Oxygen + 2 H2O (R00009, EC 1.11.1.6). Catalysed by catalase: 106121848, 106122028, 106123058, 106125203, Cat (106126337).
(5) From the product of step 3: Glyoxylate + L-Glutamate => 2-Oxoglutarate + Glycine. Glycine + 2-Oxoglutarate <=> Glyoxylate + L-Glutamate (R00372, EC 2.6.1.44). Catalysed by alanine-glyoxylate transaminase / (R)-3-amino-2-methylpropionate-pyruvate transaminase: 106121322, 106121324; alanine-glyoxylate transaminase / serine-glyoxylate transaminase / serine-pyruvate transaminase: 106115832, 106115834.
* Alternative to step 5: Glyoxylate => Glycine. L-Alanine + Glyoxylate <=> Pyruvate + Glycine (R00369, EC 2.6.1.44). Catalysed by alanine-glyoxylate transaminase / (R)-3-amino-2-methylpropionate-pyruvate transaminase: 106121322, 106121324; alanine-glyoxylate transaminase / serine-glyoxylate transaminase / serine-pyruvate transaminase: 106115832, 106115834.
(6) Glycine => L-Serine. 5,10-Methylenetetrahydrofolate + Glycine + H2O <=> Tetrahydrofolate + L-Serine (R00945, EC 2.1.2.1). Catalysed by glycine hydroxymethyltransferase: Shmt (106118946).
(7) L-Serine + Glyoxylate <=> Hydroxypyruvate + Glycine (R00588, EC 2.6.1.45). Catalysed by alanine-glyoxylate transaminase / serine-glyoxylate transaminase / serine-pyruvate transaminase: 106115832, 106115834.
(8) Hydroxypyruvate => D-Glycerate. D-Glycerate + NAD+ <=> Hydroxypyruvate + NADH + H+ (R01388, EC 1.1.1.81). Catalysed by glyoxylate/hydroxypyruvate reductase: 106126598, 106126649, 106126677. Alternatively: D-Glycerate + NADP+ <=> Hydroxypyruvate + NADPH + H+ (R01392, EC 1.1.1.79, 1.1.1.81). Catalysed by glyoxylate/hydroxypyruvate reductase: 106126598, 106126649, 106126677.
(9) D-Glycerate => 3-Phospho-D-glycerate. Reaction R01514. No gene is listed for this step.
(10) From the product of step 7: Glycine => Ammonia. Glycine + Tetrahydrofolate + NAD+ <=> 5,10-Methylenetetrahydrofolate + Ammonia + CO2 + NADH + H+ (R01221, EC 1.4.1.27). Catalysed by glycine cleavage system P protein (glycine dehydrogenase): 106125369; dihydrolipoyl dehydrogenase: DLDH (106125487); glycine cleavage system T protein (aminomethyltransferase): 106116806; glycine cleavage system H protein: 106113878, ppl (106121192).

Reaction sequence 2 (genes listed for only part of it)
(1) Acetyl-CoA + Oxaloacetate <=> Citrate. Citrate + CoA <=> Acetyl-CoA + H2O + Oxaloacetate (R00351, EC 2.3.3.1). Catalysed by citrate synthase: kdn (106126394).
(2) Citrate <=> cis-Aconitate. Citrate <=> cis-Aconitate + H2O (R01325, EC 4.2.1.3). Catalysed by aconitate hydratase: mAcon1 (106121239), 106125993.
(3) cis-Aconitate <=> Isocitrate. Isocitrate <=> cis-Aconitate + H2O (R01900, EC 4.2.1.3). Catalysed by aconitate hydratase: mAcon1, 106125993.
(4) Isocitrate => Glyoxylate. Reaction R00479. No gene is listed for this step.
(5) Acetyl-CoA + Glyoxylate => (S)-Malate. Reaction R00472 or R00473 then R10612. No gene is listed for this step.
(6) (S)-Malate <=> Oxaloacetate. (S)-Malate + NAD+ <=> Oxaloacetate + NADH + H+ (R00342, EC 1.1.1.37). Catalysed by malate dehydrogenase: Mdh1 (106123897); malate dehydrogenase: 106115441, Mdh2 (106117962), 106123351, 106123353, 106126810, 106127774.

Further reactions
* Acetyl-CoA => Acetoacetyl-CoA. 2 Acetyl-CoA <=> CoA + Acetoacetyl-CoA (R00238, EC 2.3.1.9). Catalysed by acetyl-CoA C-acetyltransferase: Acat1 (106122037).
* Glycolate <=> Glyoxylate. Glycolate + NADP+ <=> Glyoxylate + NADPH + H+ (R00465, EC 1.1.1.79). Catalysed by glyoxylate/hydroxypyruvate reductase: 106126598, 106126649, 106126677.
* L-Glutamate => L-Glutamine. ATP + L-Glutamate + Ammonia <=> ADP + Orthophosphate + L-Glutamine (R00253, EC 6.3.1.2). Catalysed by glutamine synthetase: 106125188, 106126278, 106127243, 106127244.
* Hydroxypyruvate <=> 2-Hydroxy-3-oxopropanoate (R01394, EC 5.3.1.22). Catalysed by hydroxypyruvate isomerase: Gip (106116736).
* D-Glycerate => 2-Phospho-D-glycerate. D-Glycerate + ATP <=> 2-Phospho-D-glycerate + ADP (R08572, EC 2.7.1.165). Catalysed by glycerate 2-kinase: 106116351.
* Acetate => Acetyl-CoA. ATP + Acetate + CoA <=> AMP + Diphosphate + Acetyl-CoA (R00235, EC 6.2.1.1). Catalysed by acetyl-CoA synthetase: AcCoAS (106113879).
* N-Formylderivatives => Formate. L-Formylkynurenine + H2O <=> Formate + L-Kynurenine (R01959, EC 3.5.1.9). Catalysed by arylformamidase: 106117409.

Name of this pathway: Glyoxylate and dicarboxylate metabolism - Papilio xuthus (Asian swallowtail)
KEGG pathway pxu00630
Class: Metabolism > Carbohydrate metabolism

Modules complete in this genome
* Glycine cleavage system (M00621)
